Urate degradation in Shimia gijangensis

Class: Purine metabolism. Proteins placed by automatic annotation (unreviewed entries).

Other members. Genes: SAMN05444000_1622 (A0A1M6UBR9)
